Organism: Litorivita pollutaquae. Proteins placed by automatic annotation (unreviewed entries).

Sub-pathway: D-ribose 5-phosphate from beta-D-ribopyranose
Step 2 of 2: ribokinase (EC 2.7.1.15). Genes: rbsK (DI396_09150, A0A2V4MLQ2)
  D-ribose + ATP = D-ribose 5-phosphate + ADP + H(+) [RHEA:13697]

Pathway: D-ribose degradation (carbohydrate metabolism) in Litorivita pollutaquae.
